Pathway: Lipoic acid metabolism - Bartonella elizabethae
KEGG pathway bez00785
Organism: Bartonella elizabethae (Prokaryotes > Bacteria > Alphaproteobacteria > Bartonella)
The steps and any description are KEGG's general ones. This genome's genes are matched to them by orthology.
Class: Metabolism > Metabolism of cofactors and vitamins

Pyruvate oxidation, pyruvate => acetyl-CoA (module M00307, complete in this genome):
1) Pyruvate + Thiamin diphosphate => 2-(alpha-Hydroxyethyl)thiamine diphosphate. Pyruvate + Thiamin diphosphate <=> 2-(alpha-Hydroxyethyl)thiamine diphosphate + CO2 (R00014, EC 1.2.4.1). Catalysed by pyruvate dehydrogenase E1 component subunit alpha: acoA (NCTC12898_00511); pyruvate dehydrogenase E1 component subunit beta: bfmBAB (NCTC12898_00512).
2) 2-(alpha-Hydroxyethyl)thiamine diphosphate + Enzyme N6-(lipoyl)lysine <=> [Dihydrolipoyllysine-residue acetyltransferase] S-acetyldihydrolipoyllysine + Thiamin diphosphate (R03270, EC 1.2.4.1). Catalysed by pyruvate dehydrogenase E1 component subunit alpha: acoA; pyruvate dehydrogenase E1 component subunit beta: bfmBAB.
3) [Dihydrolipoyllysine-residue acetyltransferase] S-acetyldihydrolipoyllysine => Acetyl-CoA + Enzyme N6-(dihydrolipoyl)lysine. Acetyl-CoA + Enzyme N6-(dihydrolipoyl)lysine <=> CoA + [Dihydrolipoyllysine-residue acetyltransferase] S-acetyldihydrolipoyllysine (R02569, EC 2.3.1.12). Catalysed by pyruvate dehydrogenase E2 component (dihydrolipoyllysine-residue acetyltransferase): pdhC (NCTC12898_00513).
  Alternative to steps 1-3: Pyruvate => Acetyl-CoA. Pyruvate + CoA + NAD+ <=> Acetyl-CoA + CO2 + NADH + H+ (R00209, EC 1.2.1.104). Catalysed by pyruvate dehydrogenase E1 component subunit alpha: acoA; pyruvate dehydrogenase E1 component subunit beta: bfmBAB; dihydrolipoyl dehydrogenase: lpd (NCTC12898_00514), lpd3 (NCTC12898_01601); pyruvate dehydrogenase E2 component (dihydrolipoyllysine-residue acetyltransferase): pdhC.
4) Enzyme N6-(dihydrolipoyl)lysine <=> Enzyme N6-(lipoyl)lysine. Enzyme N6-(dihydrolipoyl)lysine + NAD+ <=> Enzyme N6-(lipoyl)lysine + NADH + H+ (R07618, EC 1.8.1.4). Catalysed by dihydrolipoyl dehydrogenase: lpd, lpd3.

Lipoic acid biosynthesis, plants and bacteria, octanoyl-ACP => dihydrolipoyl-E2/H (module M00881, complete in this genome):
1) Octanoyl-[acp] => [Lipoyl-carrier protein E2]-N6-octanoyl-L-lysine. Octanoyl-[acp] + Lipoyl-carrier protein E2 <=> [Lipoyl-carrier protein E2]-N6-octanoyl-L-lysine + Acyl-carrier protein (R12427, EC 2.3.1.181). Catalysed by lipoyl(octanoyl) transferase: lipB (NCTC12898_00918).
2) [Lipoyl-carrier protein E2]-N6-octanoyl-L-lysine => Enzyme N6-(dihydrolipoyl)lysine. [Lipoyl-carrier protein E2]-N6-octanoyl-L-lysine + [Fe-S] cluster scaffold protein carrying a [4Fe-4S]2+ cluster + 2 S-Adenosyl-L-methionine + 2 Reduced [2Fe-2S] ferredoxin + 8 H+ <=> Enzyme N6-(dihydrolipoyl)lysine + [Fe-S] cluster scaffold protein + 2 Hydrogen sulfide + 4 Fe2+ + 2 L-Methionine + 2 5'-Deoxyadenosine + 2 Oxidized [2Fe-2S] ferredoxin (R12423, EC 2.8.1.8). Catalysed by lipoyl synthase: lipA (NCTC12898_00515).
3) From the substrate of step 1: Octanoyl-[acp] => [Glycine cleavage system H]-N6-octanoyl-L-lysine. Octanoyl-[acp] + Glycine cleavage system H <=> [Glycine cleavage system H]-N6-octanoyl-L-lysine + Acyl-carrier protein (R12428, EC 2.3.1.181). Catalysed by lipoyl(octanoyl) transferase: lipB.
4) [Glycine cleavage system H]-N6-octanoyl-L-lysine => Dihydrolipoylprotein. [Glycine cleavage system H]-N6-octanoyl-L-lysine + [Fe-S] cluster scaffold protein carrying a [4Fe-4S]2+ cluster + 2 S-Adenosyl-L-methionine + 2 Reduced [2Fe-2S] ferredoxin + 8 H+ <=> Dihydrolipoylprotein + [Fe-S] cluster scaffold protein + 2 Hydrogen sulfide + 4 Fe2+ + 2 L-Methionine + 2 5'-Deoxyadenosine + 2 Oxidized [2Fe-2S] ferredoxin (R12424, EC 2.8.1.8). Catalysed by lipoyl synthase: lipA.

Glycine cleavage system (module M00621, complete in this genome):
1) Glycine + Lipoylprotein <=> [Protein]-S8-aminomethyldihydrolipoyllysine + CO2 (R03425, EC 1.4.4.2). Catalysed by glycine cleavage system P protein (glycine dehydrogenase): gcvP (NCTC12898_01151).
2) [Protein]-S8-aminomethyldihydrolipoyllysine + Tetrahydrofolate <=> Dihydrolipoylprotein + 5,10-Methylenetetrahydrofolate + Ammonia (R04125, EC 2.1.2.10). Catalysed by glycine cleavage system T protein (aminomethyltransferase): gcvT (NCTC12898_01153).
3) Dihydrolipoylprotein <=> Lipoylprotein. Dihydrolipoylprotein + NAD+ <=> Lipoylprotein + NADH + H+ (R03815, EC 1.8.1.4). Catalysed by dihydrolipoyl dehydrogenase: lpd, lpd3.
4) From the substrate of step 2: Glycine + Tetrahydrofolate => Ammonia + 5,10-Methylenetetrahydrofolate. Glycine + Tetrahydrofolate + NAD+ <=> 5,10-Methylenetetrahydrofolate + Ammonia + CO2 + NADH + H+ (R01221, EC 1.4.1.27). Catalysed by glycine cleavage system P protein (glycine dehydrogenase): gcvP; dihydrolipoyl dehydrogenase: lpd, lpd3; glycine cleavage system T protein (aminomethyltransferase): gcvT; glycine cleavage system H protein: gcvH (NCTC12898_01152).

Further reactions:
  2-Oxoglutarate + Thiamin diphosphate => 3-Carboxy-1-hydroxypropyl-ThPP. 2-Oxoglutarate + Thiamin diphosphate <=> 3-Carboxy-1-hydroxypropyl-ThPP + CO2 (R00621, EC 1.2.4.2). Catalysed by 2-oxoglutarate dehydrogenase E1 component: sucA (NCTC12898_01603).
  3-Carboxy-1-hydroxypropyl-ThPP + Enzyme N6-(lipoyl)lysine <=> [Dihydrolipoyllysine-residue succinyltransferase] S-succinyldihydrolipoyllysine + Thiamin diphosphate (R03316, EC 1.2.4.2). Catalysed by 2-oxoglutarate dehydrogenase E1 component: sucA.
  [Dihydrolipoyllysine-residue succinyltransferase] S-glutaryldihydrolipoyllysine => Enzyme N6-(dihydrolipoyl)lysine + Glutaryl-CoA. Glutaryl-CoA + Enzyme N6-(dihydrolipoyl)lysine <=> CoA + [Dihydrolipoyllysine-residue succinyltransferase] S-glutaryldihydrolipoyllysine (R02571, EC 2.3.1.61). Catalysed by 2-oxoglutarate dehydrogenase E2 component (dihydrolipoamide succinyltransferase): sucB (NCTC12898_01602).
  [Dihydrolipoyllysine-residue succinyltransferase] S-succinyldihydrolipoyllysine => Succinyl-CoA + Enzyme N6-(dihydrolipoyl)lysine. Succinyl-CoA + Enzyme N6-(dihydrolipoyl)lysine <=> CoA + [Dihydrolipoyllysine-residue succinyltransferase] S-succinyldihydrolipoyllysine (R02570, EC 2.3.1.61). Catalysed by 2-oxoglutarate dehydrogenase E2 component (dihydrolipoamide succinyltransferase): sucB.

Modules complete in this genome:
  Glycine cleavage system (M00621)
  Pyruvate oxidation, pyruvate => acetyl-CoA (M00307)
  Lipoic acid biosynthesis, plants and bacteria, octanoyl-ACP => dihydrolipoyl-E2/H (M00881)
